Fatty acid degradation - Mycetomoellerius zeteki
KEGG pathway mzt00071
Organism: Mycetomoellerius zeteki (Eukaryotes > Animals > Insects > Hymenoptera)
The steps and any description are KEGG's general ones. This genome's genes are matched to them by orthology.
Only part of this genome's gene assignments is listed here.
Class: Metabolism > Lipid metabolism

beta-Oxidation (module M00087, complete in this genome):
1) Palmitoyl-CoA => trans-Hexadec-2-enoyl-CoA. Palmitoyl-CoA + FAD <=> trans-Hexadec-2-enoyl-CoA + FADH2 (R01279, EC 1.3.8.7, 1.3.8.9). Catalysed by acyl-CoA dehydrogenase: Mcad (108728738); very long chain acyl-CoA dehydrogenase: Acadvl (108729273).
2) trans-Hexadec-2-enoyl-CoA <=> (S)-3-Hydroxyhexadecanoyl-CoA. (S)-3-Hydroxyhexadecanoyl-CoA <=> trans-Hexadec-2-enoyl-CoA + H2O (R04738, EC 4.2.1.17). Catalysed by enoyl-CoA hydratase: Echs1 (108727069); enoyl-CoA hydratase / long-chain 3-hydroxyacyl-CoA dehydrogenase: Mtpalpha (108728243).
3) (S)-3-Hydroxyhexadecanoyl-CoA <=> 3-Oxopalmitoyl-CoA. (S)-3-Hydroxyhexadecanoyl-CoA + NAD+ <=> 3-Oxopalmitoyl-CoA + NADH + H+ (R04737, EC 1.1.1.211). Catalysed by enoyl-CoA hydratase / long-chain 3-hydroxyacyl-CoA dehydrogenase: Mtpalpha.
4) 3-Oxopalmitoyl-CoA <=> Tetradecanoyl-CoA + Acetyl-CoA. Tetradecanoyl-CoA + Acetyl-CoA <=> CoA + 3-Oxopalmitoyl-CoA (R03991, EC 2.3.1.16). Catalysed by acetyl-CoA acyltransferase 2: yip2 (108730363); acetyl-CoA acyltransferase: Mtpbeta (108727406).
5) Tetradecanoyl-CoA => trans-Tetradec-2-enoyl-CoA. Tetradecanoyl-CoA + FAD <=> trans-Tetradec-2-enoyl-CoA + FADH2 (R03990, EC 1.3.8.7, 1.3.8.9). Catalysed by acyl-CoA dehydrogenase: Mcad; very long chain acyl-CoA dehydrogenase: Acadvl.
6) trans-Tetradec-2-enoyl-CoA <=> (S)-3-Hydroxytetradecanoyl-CoA. (S)-3-Hydroxytetradecanoyl-CoA <=> trans-Tetradec-2-enoyl-CoA + H2O (R04740, EC 4.2.1.17). Catalysed by enoyl-CoA hydratase: Echs1; enoyl-CoA hydratase / long-chain 3-hydroxyacyl-CoA dehydrogenase: Mtpalpha.
7) (S)-3-Hydroxytetradecanoyl-CoA <=> 3-Oxotetradecanoyl-CoA. (S)-3-Hydroxytetradecanoyl-CoA + NAD+ <=> 3-Oxotetradecanoyl-CoA + NADH (R04739, EC 1.1.1.211). Catalysed by enoyl-CoA hydratase / long-chain 3-hydroxyacyl-CoA dehydrogenase: Mtpalpha.
8) 3-Oxotetradecanoyl-CoA <=> Lauroyl-CoA + Acetyl-CoA. Lauroyl-CoA + Acetyl-CoA <=> CoA + 3-Oxotetradecanoyl-CoA (R03858, EC 2.3.1.16). Catalysed by acetyl-CoA acyltransferase 2: yip2; acetyl-CoA acyltransferase: Mtpbeta.
9) Lauroyl-CoA => 2-trans-Dodecenoyl-CoA. Lauroyl-CoA + FAD <=> 2-trans-Dodecenoyl-CoA + FADH2 (R03857, EC 1.3.8.7). Catalysed by acyl-CoA dehydrogenase: Mcad.
10) 2-trans-Dodecenoyl-CoA <=> (S)-3-Hydroxydodecanoyl-CoA. (S)-3-Hydroxydodecanoyl-CoA <=> 2-trans-Dodecenoyl-CoA + H2O (R04170, EC 4.2.1.17). Catalysed by enoyl-CoA hydratase: Echs1; enoyl-CoA hydratase / long-chain 3-hydroxyacyl-CoA dehydrogenase: Mtpalpha.
11) (S)-3-Hydroxydodecanoyl-CoA <=> 3-Oxododecanoyl-CoA. (S)-3-Hydroxydodecanoyl-CoA + NAD+ <=> 3-Oxododecanoyl-CoA + NADH + H+ (R04741, EC 1.1.1.211). Catalysed by enoyl-CoA hydratase / long-chain 3-hydroxyacyl-CoA dehydrogenase: Mtpalpha.
12) 3-Oxododecanoyl-CoA <=> Decanoyl-CoA + Acetyl-CoA. Decanoyl-CoA + Acetyl-CoA <=> CoA + 3-Oxododecanoyl-CoA (R04742, EC 2.3.1.16). Catalysed by acetyl-CoA acyltransferase 2: yip2; acetyl-CoA acyltransferase: Mtpbeta.
13) Decanoyl-CoA => trans-Dec-2-enoyl-CoA. Decanoyl-CoA + FAD <=> trans-Dec-2-enoyl-CoA + FADH2 (R04754, EC 1.3.8.7). Catalysed by acyl-CoA dehydrogenase: Mcad.
14) trans-Dec-2-enoyl-CoA <=> (S)-Hydroxydecanoyl-CoA. (S)-Hydroxydecanoyl-CoA <=> trans-Dec-2-enoyl-CoA + H2O (R04744, EC 4.2.1.17). Catalysed by enoyl-CoA hydratase: Echs1; enoyl-CoA hydratase / long-chain 3-hydroxyacyl-CoA dehydrogenase: Mtpalpha.
15) (S)-Hydroxydecanoyl-CoA <=> 3-Oxodecanoyl-CoA. (S)-Hydroxydecanoyl-CoA + NAD+ <=> 3-Oxodecanoyl-CoA + NADH + H+ (R04743, EC 1.1.1.211). Catalysed by enoyl-CoA hydratase / long-chain 3-hydroxyacyl-CoA dehydrogenase: Mtpalpha.
16) 3-Oxodecanoyl-CoA <=> Octanoyl-CoA + Acetyl-CoA. Octanoyl-CoA + Acetyl-CoA <=> CoA + 3-Oxodecanoyl-CoA (R03778, EC 2.3.1.16). Catalysed by acetyl-CoA acyltransferase 2: yip2; acetyl-CoA acyltransferase: Mtpbeta.
17) Octanoyl-CoA => trans-Oct-2-enoyl-CoA. Octanoyl-CoA + FAD <=> trans-Oct-2-enoyl-CoA + FADH2 (R03777, EC 1.3.8.7). Catalysed by acyl-CoA dehydrogenase: Mcad.
18) trans-Oct-2-enoyl-CoA <=> (S)-3-Hydroxyoctanoyl-CoA. (S)-3-Hydroxyoctanoyl-CoA <=> trans-Oct-2-enoyl-CoA + H2O (R04746, EC 4.2.1.17). Catalysed by enoyl-CoA hydratase: Echs1; enoyl-CoA hydratase / long-chain 3-hydroxyacyl-CoA dehydrogenase: Mtpalpha.
19) (S)-3-Hydroxyoctanoyl-CoA <=> 3-Oxooctanoyl-CoA. (S)-3-Hydroxyoctanoyl-CoA + NAD+ <=> 3-Oxooctanoyl-CoA + NADH + H+ (R04745, EC 1.1.1.211). Catalysed by enoyl-CoA hydratase / long-chain 3-hydroxyacyl-CoA dehydrogenase: Mtpalpha.
20) 3-Oxooctanoyl-CoA <=> Hexanoyl-CoA + Acetyl-CoA. Hexanoyl-CoA + Acetyl-CoA <=> CoA + 3-Oxooctanoyl-CoA (R04747, EC 2.3.1.16). Catalysed by acetyl-CoA acyltransferase 2: yip2; acetyl-CoA acyltransferase: Mtpbeta.
21) Hexanoyl-CoA => trans-Hex-2-enoyl-CoA. Hexanoyl-CoA + FAD <=> trans-Hex-2-enoyl-CoA + FADH2 (R04751, EC 1.3.8.1, 1.3.8.5, 1.3.8.7). Catalysed by butyryl-CoA dehydrogenase: Arc42 (108721272); acyl-CoA dehydrogenase: Mcad; short-chain 2-methylacyl-CoA dehydrogenase: 108724025.
22) trans-Hex-2-enoyl-CoA <=> (S)-Hydroxyhexanoyl-CoA. (S)-Hydroxyhexanoyl-CoA <=> trans-Hex-2-enoyl-CoA + H2O (R04749, EC 4.2.1.17). Catalysed by enoyl-CoA hydratase: Echs1; enoyl-CoA hydratase / long-chain 3-hydroxyacyl-CoA dehydrogenase: Mtpalpha.
23) (S)-Hydroxyhexanoyl-CoA <=> 3-Oxohexanoyl-CoA. (S)-Hydroxyhexanoyl-CoA + NAD+ <=> 3-Oxohexanoyl-CoA + NADH + H+ (R04748, EC 1.1.1.211). Catalysed by enoyl-CoA hydratase / long-chain 3-hydroxyacyl-CoA dehydrogenase: Mtpalpha.
24) 3-Oxohexanoyl-CoA <=> Butanoyl-CoA + Acetyl-CoA. Acetyl-CoA + Butanoyl-CoA <=> CoA + 3-Oxohexanoyl-CoA (R01177, EC 2.3.1.16, 2.3.1.9). Catalysed by acetyl-CoA C-acetyltransferase: Acat1 (108723240), Acat2 (108728525); acetyl-CoA acyltransferase 2: yip2; acetyl-CoA acyltransferase: Mtpbeta.
25) Butanoyl-CoA => Crotonoyl-CoA. Butanoyl-CoA + FAD <=> FADH2 + Crotonoyl-CoA (R01175, EC 1.3.8.1, 1.3.8.7). Catalysed by butyryl-CoA dehydrogenase: Arc42; acyl-CoA dehydrogenase: Mcad; short-chain 2-methylacyl-CoA dehydrogenase: 108724025.
26) Crotonoyl-CoA <=> (S)-3-Hydroxybutanoyl-CoA. (S)-3-Hydroxybutanoyl-CoA <=> Crotonoyl-CoA + H2O (R03026, EC 4.2.1.17). Catalysed by enoyl-CoA hydratase: Echs1; enoyl-CoA hydratase / long-chain 3-hydroxyacyl-CoA dehydrogenase: Mtpalpha.
27) (S)-3-Hydroxybutanoyl-CoA <=> Acetoacetyl-CoA. Reaction R01975.
28) Acetoacetyl-CoA <=> Acetyl-CoA. 2 Acetyl-CoA <=> CoA + Acetoacetyl-CoA (R00238, EC 2.3.1.16, 2.3.1.9). Catalysed by acetyl-CoA C-acetyltransferase: Acat1, Acat2; acetyl-CoA acyltransferase 2: yip2; acetyl-CoA acyltransferase: Mtpbeta.

Further reactions:
  Hexadecanoic acid <=> Palmitoyl-CoA. ATP + Hexadecanoic acid + CoA <=> AMP + Palmitoyl-CoA + Diphosphate (R01280, EC 6.2.1.3). Catalysed by long-chain-fatty-acid---CoA ligase: Acsl (108728337), 108729782; long-chain-fatty-acid---CoA ligase: 108731673, 108731674.
  L-Palmitoylcarnitine => Palmitoyl-CoA. Palmitoyl-CoA + L-Carnitine <=> CoA + L-Palmitoylcarnitine (R01923, EC 2.3.1.21). Catalysed by carnitine O-palmitoyltransferase 1, liver isoform: whd (108731247); carnitine O-palmitoyltransferase 2: CPT2 (108723227).
  Glutaryl-CoA => Crotonoyl-CoA. Glutaryl-CoA + FAD <=> FADH2 + Crotonoyl-CoA + CO2 (R02487, EC 1.3.8.6). Catalysed by glutaryl-CoA dehydrogenase: 108731574.
  Primary alcohol <=> Aldehyde. Primary alcohol + NAD+ <=> Aldehyde + NADH + H+ (R00623, EC 1.1.1.1). Catalysed by S-(hydroxymethyl)glutathione dehydrogenase / alcohol dehydrogenase: Fdh (108730791).
  Aldehyde <=> Fatty acid. Aldehyde + NAD+ + H2O <=> Fatty acid + NADH + H+ (R00631, EC 1.2.1.3). Catalysed by aldehyde dehydrogenase (NAD+): Aldh (108722794), 108723521; aldehyde dehydrogenase family 7 member A1: Aldh7A1 (108720917).

Modules complete in this genome:
  beta-Oxidation, acyl-CoA synthesis (M00086)
  beta-Oxidation (M00087)
